# Tyrosine metabolism - Nocardioides piscis
KEGG pathway npi00350
Organism: Nocardioides piscis (Prokaryotes > Bacteria > Actinomycetota > Nocardioides)
Derived from the reference map by orthology, which does not show that the pathway is active here.
Class: Metabolism > Amino acid metabolism

## Reactions
- L-Tyrosine <=> 3-(4-Hydroxyphenyl)pyruvate. L-Tyrosine + 2-Oxoglutarate <=> 3-(4-Hydroxyphenyl)pyruvate + L-Glutamate (R00734, EC 2.6.1.9). Catalysed by histidinol-phosphate aminotransferase: G7071_16620, hisC (G7071_06065).
- 3-(4-Hydroxyphenyl)pyruvate => Homogentisate. 3-(4-Hydroxyphenyl)pyruvate + Oxygen <=> Homogentisate + CO2 (R02521, EC 1.13.11.27). Catalysed by 4-hydroxyphenylpyruvate dioxygenase: hppD (G7071_00110).
- 4-Fumarylacetoacetate => Acetoacetate + Fumarate. Acetoacetate + Fumarate <=> 4-Fumarylacetoacetate + H2O (R01364, EC 3.7.1.2). Catalysed by fumarylacetoacetase: fahA (G7071_02420).
- 3,4-Dihydroxy-L-phenylalanine => Dopamine. 3,4-Dihydroxy-L-phenylalanine <=> Dopamine + CO2 (R02080, EC 4.1.1.28). Catalysed by aromatic-L-amino-acid/L-tryptophan decarboxylase: G7071_15170.
- L-Tyrosine => Tyramine. L-Tyrosine <=> Tyramine + CO2 (R00736, EC 4.1.1.28). Catalysed by aromatic-L-amino-acid/L-tryptophan decarboxylase: G7071_15170.
- Maleylpyruvate <=> 3-Fumarylpyruvate (R03868, EC 5.2.1.4). Catalysed by maleylpyruvate isomerase: G7071_15595.
- 2,4-Dihydroxyhept-2-enedioate => Succinate semialdehyde. Succinate semialdehyde + Pyruvate <=> 2,4-Dihydroxyhept-2-enedioate (R01647, EC 4.1.2.52). Catalysed by 4-hydroxy-2-oxoheptanedioate aldolase: G7071_12520.
- Succinate semialdehyde => Succinate. Succinate semialdehyde + NAD+ + H2O <=> Succinate + NADH + H+ (R00713, EC 1.2.1.16). Catalysed by succinate-semialdehyde dehydrogenase / glutarate-semialdehyde dehydrogenase: G7071_07655, G7071_08450, G7071_10530.
- Succinate semialdehyde => Succinate. Succinate semialdehyde + NADP+ + H2O <=> Succinate + NADPH + H+ (R00714, EC 1.2.1.16, 1.2.1.79). Catalysed by succinate-semialdehyde dehydrogenase / glutarate-semialdehyde dehydrogenase: G7071_07655, G7071_08450, G7071_10530.
- 3,4-Dihydroxyphenylethyleneglycol <=> 3,4-Dihydroxymandelaldehyde. 3,4-Dihydroxyphenylethyleneglycol + NAD+ <=> 3,4-Dihydroxymandelaldehyde + NADH + H+ (R04880, EC 1.1.1.1). Catalysed by alcohol dehydrogenase, propanol-preferring: G7071_11510, G7071_16445.
